# Thiamine metabolism - Clostridium cf. saccharolyticum K10
KEGG pathway cso00730
Organism: Clostridium cf. saccharolyticum K10 (Prokaryotes > Bacteria > Clostridia > Lacrimispora)
Genes are placed on KEGG's reference pathway by orthology. The organism may not use every step.
Class: Metabolism > Metabolism of cofactors and vitamins

Thiamine salvage pathway, HMP/HET => TMP (module M00899, complete in this genome):
1) 5-(2-Hydroxyethyl)-4-methylthiazole => 4-Methyl-5-(2-phosphooxyethyl)thiazole. ATP + 5-(2-Hydroxyethyl)-4-methylthiazole <=> ADP + 4-Methyl-5-(2-phosphooxyethyl)thiazole (R04448, EC 2.7.1.50). Catalysed by hydroxyethylthiazole kinase: CLS_18490.
2) New starting compound: 4-Amino-5-hydroxymethyl-2-methylpyrimidine => 4-Amino-2-methyl-5-(phosphooxymethyl)pyrimidine. ATP + 4-Amino-5-hydroxymethyl-2-methylpyrimidine <=> ADP + 4-Amino-2-methyl-5-(phosphooxymethyl)pyrimidine (R03471, EC 2.7.1.49). Catalysed by hydroxymethylpyrimidine/phosphomethylpyrimidine kinase: CLS_07230.
3) 4-Amino-2-methyl-5-(phosphooxymethyl)pyrimidine => 4-Amino-5-hydroxymethyl-2-methylpyrimidine diphosphate. ATP + 4-Amino-2-methyl-5-(phosphooxymethyl)pyrimidine <=> ADP + 4-Amino-5-hydroxymethyl-2-methylpyrimidine diphosphate (R04509, EC 2.7.4.7). Catalysed by hydroxymethylpyrimidine/phosphomethylpyrimidine kinase: CLS_07230.
4) 4-Amino-5-hydroxymethyl-2-methylpyrimidine diphosphate + 4-Methyl-5-(2-phosphooxyethyl)thiazole => Thiamin monophosphate. 4-Amino-5-hydroxymethyl-2-methylpyrimidine diphosphate + 4-Methyl-5-(2-phosphooxyethyl)thiazole <=> Diphosphate + Thiamin monophosphate (R03223, EC 2.5.1.3). Catalysed by thiamine-phosphate pyrophosphorylase: CLS_07240, CLS_18500.

Thiamine biosynthesis, archaea, AIR (+ NAD+) => TMP/TPP (module M00896, partly present):
1) Glycine + NAD+ => ADP-5-ethyl-4-methylthiazole-2-carboxylate. Reaction R12026. No gene is listed for this step.
2) ADP-5-ethyl-4-methylthiazole-2-carboxylate => 2-(2-Carboxy-4-methylthiazol-5-yl)ethyl phosphate. Reaction R10711. No gene is listed for this step.
3) New starting compound: Aminoimidazole ribotide => 4-Amino-2-methyl-5-(phosphooxymethyl)pyrimidine. Aminoimidazole ribotide + S-Adenosyl-L-methionine <=> 4-Amino-2-methyl-5-(phosphooxymethyl)pyrimidine + 5'-Deoxyadenosine + L-Methionine + Formate + CO (R03472, EC 4.1.99.17). Catalysed by phosphomethylpyrimidine synthase: CLS_10100.
4) 4-Amino-2-methyl-5-(phosphooxymethyl)pyrimidine => 4-Amino-5-hydroxymethyl-2-methylpyrimidine diphosphate. Reaction R04509 (CLS_07230), as in step 3 of module M00899.
5) 4-Amino-5-hydroxymethyl-2-methylpyrimidine diphosphate + 2-(2-Carboxy-4-methylthiazol-5-yl)ethyl phosphate => Thiamin monophosphate. 4-Amino-5-hydroxymethyl-2-methylpyrimidine diphosphate + 2-(2-Carboxy-4-methylthiazol-5-yl)ethyl phosphate <=> Thiamin monophosphate + Diphosphate + CO2 (R10712, EC 2.5.1.3). Catalysed by thiamine-phosphate pyrophosphorylase: CLS_07240, CLS_18500.
6) Thiamin monophosphate => Thiamin diphosphate. Reaction R00617. No gene is listed for this step.

Further reactions:
L-Tyrosine => Iminoglycine. L-Tyrosine + S-Adenosyl-L-methionine + Reduced acceptor <=> Iminoglycine + 4-Cresol + 5'-Deoxyadenosine + L-Methionine + Acceptor (R10246, EC 4.1.99.19). Catalysed by 2-iminoacetate synthase: CLS_36020.
Thiamin monophosphate => Thiamine. Thiamin monophosphate + H2O <=> Thiamine + Orthophosphate (R02135, EC 3.1.3.100). Catalysed by ribosome biogenesis GTPase / thiamine phosphate phosphatase: CLS_27050.
Thiamine => Thiamin diphosphate. ATP + Thiamine <=> AMP + Thiamin diphosphate (R00619, EC 2.7.6.2). Catalysed by thiamine pyrophosphokinase: CLS_27030.
Thiamin diphosphate => Thiamin monophosphate. Thiamin diphosphate + H2O <=> Thiamin monophosphate + Orthophosphate (R00615, EC 3.6.1.-). Catalysed by ribosome biogenesis GTPase / thiamine phosphate phosphatase: CLS_27050.
Thiamin diphosphate => Thiamin triphosphate. Thiamin diphosphate + ADP <=> Thiamin triphosphate + AMP (R11319, EC 2.7.4.3). Catalysed by adenylate kinase: CLS_35060.
Thiamine => 4-Amino-5-hydroxymethyl-2-methylpyrimidine + 5-(2-Hydroxyethyl)-4-methylthiazole. Thiamine + H2O <=> 4-Amino-5-hydroxymethyl-2-methylpyrimidine + 5-(2-Hydroxyethyl)-4-methylthiazole + H+ (R02133, EC 3.5.99.2). Catalysed by thiaminase (transcriptional activator TenA): CLS_07220.
4-Amino-5-aminomethyl-2-methylpyrimidine => 4-Amino-5-hydroxymethyl-2-methylpyrimidine. 4-Amino-5-aminomethyl-2-methylpyrimidine + H2O <=> 4-Amino-5-hydroxymethyl-2-methylpyrimidine + Ammonia (R09993, EC 3.5.99.2). Catalysed by thiaminase (transcriptional activator TenA): CLS_07220.
[Enzyme]-cysteine + L-Cysteine => [Enzyme]-S-sulfanylcysteine. [Enzyme]-cysteine + L-Cysteine <=> [Enzyme]-S-sulfanylcysteine + L-Alanine (R07460, EC 2.8.1.7). Catalysed by cysteine desulfurase: CLS_15060.

Modules complete in this genome:
Thiamine salvage pathway, HMP/HET => TMP (M00899)
